# Pyrimidine metabolism - Campylobacter devanensis
KEGG pathway cdev00240
Organism: Campylobacter devanensis (Prokaryotes > Bacteria > Campylobacterota > Campylobacter)
Derived from the reference map by orthology, which does not show that the pathway is active here.
Class: Metabolism > Nucleotide metabolism

## Pyrimidine ribonucleotide biosynthesis, UMP => UDP/UTP,CDP/CTP (module M00052, complete in this genome)
1. UMP <=> UDP. ATP + UMP <=> ADP + UDP (R00158, EC 2.7.4.22). Catalysed by uridylate kinase: pyrH (CIGN_0598).
2. UDP <=> UTP. ATP + UDP <=> ADP + UTP (R00156, EC 2.7.4.6). Catalysed by nucleoside-diphosphate kinase: ndk (CIGN_0309).
3. UTP => CTP. ATP + UTP + Ammonia <=> ADP + Orthophosphate + CTP (R00571, EC 6.3.4.2). Catalysed by CTP synthase: pyrG (CIGN_0231). Alternatively: ATP + UTP + L-Glutamine + H2O <=> ADP + Orthophosphate + CTP + L-Glutamate (R00573, EC 6.3.4.2). Catalysed by CTP synthase: pyrG.
4. CTP <=> CDP. ATP + CDP <=> ADP + CTP (R00570, EC 2.7.4.6). Catalysed by nucleoside-diphosphate kinase: ndk.

## Deoxyribonucleotide biosynthesis, ADP/GDP/CDP/UDP => dATP/dGTP/dCTP/dUTP (module M00053, complete in this genome)
1. ADP => dADP. dADP + Thioredoxin disulfide + H2O <=> Thioredoxin + ADP (R02017, EC 1.17.4.1). Catalysed by ribonucleoside-diphosphate reductase alpha chain: nrdA (CIGN_1620); ribonucleoside-diphosphate reductase beta chain: nrdB (CIGN_1531).
2. dADP => dATP. ATP + dADP <=> ADP + dATP (R01137, EC 2.7.4.6). Catalysed by nucleoside-diphosphate kinase: ndk.
3. New starting compound: GDP => dGDP. dGDP + Thioredoxin disulfide + H2O <=> GDP + Thioredoxin (R02019, EC 1.17.4.1). Catalysed by ribonucleoside-diphosphate reductase alpha chain: nrdA; ribonucleoside-diphosphate reductase beta chain: nrdB.
4. dGDP => dGTP. ATP + dGDP <=> ADP + dGTP (R01857, EC 2.7.4.6). Catalysed by nucleoside-diphosphate kinase: ndk.
5. New starting compound: CDP => dCDP. dCDP + Thioredoxin disulfide + H2O <=> Thioredoxin + CDP (R02024, EC 1.17.4.1). Catalysed by ribonucleoside-diphosphate reductase alpha chain: nrdA; ribonucleoside-diphosphate reductase beta chain: nrdB.
6. dCDP <=> dCTP. ATP + dCDP <=> ADP + dCTP (R02326, EC 2.7.4.6). Catalysed by nucleoside-diphosphate kinase: ndk.
7. New starting compound: UDP => dUDP. dUDP + Thioredoxin disulfide + H2O <=> Thioredoxin + UDP (R02018, EC 1.17.4.1). Catalysed by ribonucleoside-diphosphate reductase alpha chain: nrdA; ribonucleoside-diphosphate reductase beta chain: nrdB.
8. dUDP <=> dUTP. ATP + dUDP <=> ADP + dUTP (R02331, EC 2.7.4.6). Catalysed by nucleoside-diphosphate kinase: ndk.

## De novo pyrimidine biosynthesis, glutamine (+ PRPP) => UMP (module M00051, partly present)
1. L-Glutamine => Carbamoyl phosphate. 2 ATP + L-Glutamine + HCO3- + H2O <=> 2 ADP + Orthophosphate + L-Glutamate + Carbamoyl phosphate (R00575, EC 6.3.5.5). Catalysed by carbamoyl-phosphate synthase large subunit: carB (CIGN_0397); carbamoyl-phosphate synthase small subunit: carA (CIGN_0445).
2. Carbamoyl phosphate => N-Carbamoyl-L-aspartate. Carbamoyl phosphate + L-Aspartate <=> Orthophosphate + N-Carbamoyl-L-aspartate (R01397, EC 2.1.3.2). Catalysed by aspartate carbamoyltransferase catalytic subunit: pyrB (CIGN_1376).
3. N-Carbamoyl-L-aspartate <=> (S)-Dihydroorotate. (S)-Dihydroorotate + H2O <=> N-Carbamoyl-L-aspartate (R01993, EC 3.5.2.3). Catalysed by dihydroorotase: pyrC2 (CIGN_1375).
4. (S)-Dihydroorotate <=> Orotate. (S)-Dihydroorotate + Quinone <=> Orotate + Hydroquinone (R01868, EC 1.3.5.2). Catalysed by dihydroorotate dehydrogenase: pyrD (CIGN_0741).
5. Orotate + 5-Phospho-alpha-D-ribose 1-diphosphate <=> Orotidine 5'-phosphate. Orotidine 5'-phosphate + Diphosphate <=> Orotate + 5-Phospho-alpha-D-ribose 1-diphosphate (R01870, EC 2.4.2.10). Catalysed by orotate phosphoribosyltransferase: pyrE (CIGN_0094).
6. Orotidine 5'-phosphate => UMP. Orotidine 5'-phosphate <=> UMP + CO2 (R00965, EC 4.1.1.23). Catalysed by orotidine-5'-phosphate decarboxylase: pyrF (CIGN_1233).

## Pyrimidine deoxyribonucleotide biosynthesis, UDP => dTTP (module M00938, partly present)
1. UDP => dUDP. Reaction R02018 (nrdA, nrdB), as in step 7 of module M00053.
2. dUDP <=> dUTP. Reaction R02331 (ndk), as in step 8 of module M00053.
3. dUTP => dUMP. Reaction R02100. No gene is listed for this step.
4. dUMP => dTMP. 5,10-Methylenetetrahydrofolate + dUMP + NADPH + H+ <=> Tetrahydrofolate + dTMP + NADP+ (R06613, EC 2.1.1.148). Catalysed by thymidylate synthase (FAD): thyX (CIGN_0219).
5. dTMP => dTDP. ATP + dTMP <=> ADP + dTDP (R02094, EC 2.7.4.9). Catalysed by dTMP kinase: tmk (CIGN_0947).
6. dTDP <=> dTTP. ATP + dTDP <=> ADP + dTTP (R02093, EC 2.7.4.6). Catalysed by nucleoside-diphosphate kinase: ndk.

## Further reactions
- 3-Oxopropanoate => 3-Hydroxypropanoate. 3-Hydroxypropanoate + NADP+ <=> 3-Oxopropanoate + NADPH + H+ (R09289, EC 1.1.1.-). Catalysed by 3-hydroxy acid dehydrogenase / malonic semialdehyde reductase: CIGN_0832.
- UMP => Uridine. UMP + H2O <=> Uridine + Orthophosphate (R00963, EC 3.1.3.5). Catalysed by 5'/3'-nucleotidase: surE (CIGN_0401).
- dUMP => dUDP. ATP + dUMP <=> ADP + dUDP (R02098, EC 2.7.4.9). Catalysed by dTMP kinase: tmk.
- dUMP => Deoxyuridine. dUMP + H2O <=> Deoxyuridine + Orthophosphate (R02102, EC 3.1.3.5). Catalysed by 5'/3'-nucleotidase: surE.
- dTMP => Thymidine. dTMP + H2O <=> Thymidine + Orthophosphate (R01569, EC 3.1.3.5). Catalysed by 5'/3'-nucleotidase: surE.
- dTTP => dTMP. dTTP + H2O <=> dTMP + Diphosphate (R11323, EC 3.6.1.-). Catalysed by nucleoside triphosphate pyrophosphatase: maf (CIGN_1172).
- UTP => UMP. UTP + H2O <=> UMP + Diphosphate (R00662, EC 3.6.1.-). Catalysed by nucleoside triphosphate pyrophosphatase: maf.
- CTP => CMP. CTP + H2O <=> CMP + Diphosphate (R00515, EC 3.6.1.-). Catalysed by nucleoside triphosphate pyrophosphatase: maf.
- CMP => Cytidine. CMP + H2O <=> Cytidine + Orthophosphate (R00511, EC 3.1.3.5). Catalysed by 5'/3'-nucleotidase: surE.
- dCMP => Deoxycytidine. dCMP + H2O <=> Deoxycytidine + Orthophosphate (R01664, EC 3.1.3.5). Catalysed by 5'/3'-nucleotidase: surE.
- 2'-Deoxy-5-hydroxymethylcytidine-5'-diphosphate => 2'-Deoxy-5-hydroxymethylcytidine-5'-triphosphate. 2'-Deoxy-5-hydroxymethylcytidine-5'-diphosphate + ATP <=> 2'-Deoxy-5-hydroxymethylcytidine-5'-triphosphate + ADP (R00139, EC 2.7.4.6). Catalysed by nucleoside-diphosphate kinase: ndk.
- dCTP => dUTP. dCTP + H2O <=> dUTP + Ammonia (R02325, EC 3.5.4.13). Catalysed by dCTP deaminase: dcd1 (CIGN_1385), dcd2 (CIGN_1479).
- 3'-UMP => Uridine. 3'-UMP + H2O <=> Uridine + Orthophosphate (R01877, EC 3.1.3.6). Catalysed by 5'/3'-nucleotidase: surE.
- 3'-CMP => Cytidine. 3'-CMP + H2O <=> Cytidine + Orthophosphate (R02370, EC 3.1.3.6). Catalysed by 5'/3'-nucleotidase: surE.

## Modules complete in this genome
- Pyrimidine ribonucleotide biosynthesis, UMP => UDP/UTP,CDP/CTP (M00052)
- Deoxyribonucleotide biosynthesis, ADP/GDP/CDP/UDP => dATP/dGTP/dCTP/dUTP (M00053)
